# Homologous recombination - Larimichthys crocea (large yellow croaker)
KEGG pathway lco03440
Organism: Larimichthys crocea (large yellow croaker) (Eukaryotes > Animals > Fishes > other Teleostei)
The steps and any description are KEGG's general ones. This genome's genes are matched to them by orthology.
Class: Genetic Information Processing > Replication and repair

Interactions and regulation (reference wiring, genes placed by orthology):
  Key: -> activation, -| inhibition, => induced expression, =| repressed expression, --- binding, -+- dissociation, ..> indirect effect, -/- lost interaction, ... state change.
  atm phosphorylates brca1
  brca1 --- brip1; bard1; rbbp8; palb2; abraxas1
  brca1 is linked to brca2 and sem1 (relation type not given)
  rbbp8 --- mre11a
  brca2 --- sem1
  palb2 --- brca2
  rad50 --- mre11a; rbbp8
  rad50 is linked to nbn (relation type not given)
  babam1 --- babam2; brcc3; abraxas1
  babam1 is linked to uimc1 (relation type not given)
  sycp3 -| brca2

Genes:
  pnpt1 (104936111): polyribonucleotide nucleotidyltransferase 1, mitochondrial [K00962; EC 2.7.7.8]
  cdk1 (104936401): cyclin-dependent kinase 1 [K02087; EC 2.7.11.22, 2.7.11.23]
  cdk2 (104931999): cyclin-dependent kinase 2 [K02206; EC 2.7.11.22]
  mcm5 (104935170): DNA replication licensing factor MCM5 [K02209; EC 5.6.2.3]
  mcm7 (104928697): DNA replication licensing factor MCM7 [K02210; EC 5.6.2.3]
  mcm4 (104917667): DNA replication licensing factor MCM4 [K02212; EC 5.6.2.3]
  chek1 (104929933): serine/threonine-protein kinase Chk1 [K02216; EC 2.7.11.1]
  pold1 (104930344): DNA polymerase delta catalytic subunit [K02327; EC 2.7.7.7]
  pold2 (104930658): DNA polymerase delta subunit 2 [K02328]
  mcm2 (104931987): DNA replication licensing factor MCM2 [K02540; EC 5.6.2.3]
  mcm3 (104927226): DNA replication licensing factor MCM3 [K02541; EC 5.6.2.3]
  mcm6 (104938221): DNA replication licensing factor MCM6 [K02542; EC 5.6.2.3]
  rad1 (104928247): cell cycle checkpoint protein RAD1 [K02830; EC 3.1.11.2]
  ssbp1 (104935987): single-stranded DNA-binding protein, mitochondrial [K03111]
  top3a (104932066): DNA topoisomerase 3-alpha [K03165; EC 5.6.2.1]
  top3b (104936612): DNA topoisomerase 3-beta-1 isoform X1 [K03165; EC 5.6.2.1]
  pold3 (104934997): DNA polymerase delta subunit 3 isoform X1 [K03504]
  pold4 (104937878): DNA polymerase delta subunit 4 [K03505]
  tp53 (104923960): cellular tumor antigen p53 [K04451]
  atm (104921142): serine-protein kinase ATM [K04728; EC 2.7.11.1]
  atr (104935263): serine/threonine-protein kinase ATR [K06640; EC 2.7.11.1]
  rad17 (104934525): cell cycle checkpoint protein [K06662]
  rpa1 (104923537): replication factor A1 [K07466]
  104929452: replication factor A1 [K07466]
  mlh1 (104925823): DNA mismatch repair protein MLH1 [K08734]
  msh6 (104918635): DNA mismatch repair protein MSH6 [K08737]
  brca2 (109139185): breast cancer type 2 susceptibility protein [K08775]
  mus81 (104933602): crossover junction endonuclease MUS81 [K08991; EC 3.1.22.-]
  slx4 (104921990): structure-specific endonuclease subunit SLX4 (BTB/POZ domain-containing protein 12) [K10484]
  ube2na (104924367): ubiquitin-conjugating enzyme E2 N [K10580; EC 2.3.2.23]
  ube2nb (104932591): ubiquitin-conjugating enzyme E2 N isoform X2 [K10580; EC 2.3.2.23]
  brca1 (104930986): breast cancer type 1 susceptibility protein isoform X1 [K10605; EC 2.3.2.27]
  rad18 (104930494): E3 ubiquitin-protein ligase RAD18 [K10627; EC 2.3.2.27]
  rnf8 (104924938): E3 ubiquitin-protein ligase RNF8 isoform X1 [K10667; EC 2.3.2.27]
  bard1 (104928915): BRCA1-associated RING domain protein 1 [K10683]
  recql4 (104927585): ATP-dependent DNA helicase Q4 isoform X1 [K10730; EC 5.6.2.4]
  rpa2 (104919561): replication factor A2 [K10739]
  104924892: replication factor A2 [K10739]
  rpa3 (104938493): replication factor A3 [K10740]
  dna2 (104920174): DNA replication ATP-dependent helicase/nuclease DNA2 isoform X1 [K10742; EC 5.6.2.3, 3.1.-.-]
  exo1 (104929387): exonuclease 1 [K10746; EC 3.1.-.-]
  lig1 (104926552): DNA ligase 1 [K10747; EC 6.5.1.1, 6.5.1.6, 6.5.1.7]
  mre11a (104918040): double-strand break repair protein MRE11 [K10865]
  rad50 (104924025): DNA repair protein RAD50 [K10866; EC 3.6.-.-]
  nbn (104923059): nibrin [K10867]
  rad51c (104935484): RAD51-like protein 2 [K10870]
  rad51d (109138806): RAD51-like protein 3 [K10871]
  rad54l (104940287): DNA repair and recombination protein RAD54 and RAD54-like protein [K10875; EC 5.6.2.-]
  rad54b (109141210): DNA repair and recombination protein RAD54B [K10877; EC 5.6.2.-]
  xrcc2 (104938104): DNA-repair protein XRCC2 [K10879]
  xrcc3 (104934444): DNA-repair protein XRCC3 [K10880]
  sem1 (104922838): 26S proteasome complex subunit SEM1 [K10881]
  fancm (104940415): fanconi anemia group M protein [K10896]
  palb2 (104921197): partner and localizer of BRCA2 [K10897]
  blm (104917830): Bloom syndrome protein isoform X2 [K10901; EC 5.6.2.4]
  recql5 (104929521): ATP-dependent DNA helicase Q5 [K10902; EC 5.6.2.4]
  hus1 (104937535): HUS1 checkpoint protein [K10903]
  atrip (104917947): ATR interacting protein [K10905]
  rmi1 (104920262): RecQ-mediated genome instability protein 1 [K10990]
  rad9a (104937668): cell cycle checkpoint control protein RAD9A [K10994; EC 3.1.11.2]
  rtel1 (104939110): regulator of telomere elongation helicase 1 isoform X1 [K11136; EC 5.6.2.3]
  104921797: histone H2A [K11251]
  h2az2a (104923457): histone H2A.V [K11251]
  macroh2a1 (104924243): core histone macro-H2A.1 isoform X1 [K11251]
  104927203: histone H2A.Z [K11251]
  104932847: histone H2A [K11251]
  h2ax (104934515): histone H2AX [K11251]
  h2ax1 (104935112): histone H2A [K11251]
  104935310: histone H2A [K11251]
  104935534: late histone H2A.L3 [K11251]
  macroh2a2 (104936495): core histone macro-H2A.2 [K11251]
  104936813: late histone H2A.2.2 [K11251]
  104939690: histone H2A [K11251]
  104939726: histone H2A [K11251]
  104939743: histone H2A [K11251]
  104939800: histone H2A [K11251]
  109137669: LOW QUALITY PROTEIN: histone H2A-beta, sperm [K11251]
  109138248: histone H2A [K11251]
  pds5b (104928207): sister chromatid cohesion protein PDS5 homolog B [K11267]
  pds5a (104934859): sister chromatid cohesion protein PDS5 homolog A isoform X1 [K11267]
  104919275: protamine-like protein [K11275]
  h1-0 (104919691): histone H1.0-B [K11275]
  104922962: LOW QUALITY PROTEIN: histone H1 [K11275]
  104932848: histone H1 [K11275]
  104939225: histone H1 [K11275]
  104939689: LOW QUALITY PROTEIN: histone H1 [K11275]
  109137110: histone H1 [K11275]
  109137648: histone H1 [K11275]
  109140548: histone H1 isoform X1 [K11275]
  brcc3 (104935725): lys-63-specific deubiquitinase BRCC36 [K11864; EC 3.4.19.-]
  babam2 (104923324): BRISC and BRCA1-A complex member 2 [K12173]
  slx1b (104935667): structure-specific endonuclease subunit SLX1 [K15078; EC 3.6.1.-]
  pif1 (104920949): ATP-dependent DNA helicase PIF1 [K15255; EC 5.6.2.3]
  gen1 (104922563): holliday junction resolvase GEN1/YEN1 [K15338; EC 3.1.-.-]
  brip1 (104930587): Fanconi anemia group J protein isoform X7 [K15362; EC 5.6.2.3]
  rmi2 (104918715): RecQ-mediated genome instability protein 2 [K15365]
  pias4a (109140954): E3 SUMO-protein ligase PIAS4 [K16065; EC 2.3.2.27]
  sycp3 (104937037): synaptonemal complex protein 3 [K19528]
  rbbp8 (104918164): DNA endonuclease RBBP8 [K20773; EC 3.1.-.-]
  abraxas1 (104936058): BRCA1-A complex subunit Abraxas [K20774]
  uimc1 (104918945): BRCA1-A complex subunit RAP80 [K20775]
  babam1 (104921811): BRISC and BRCA1-A complex member 1 [K20776]
  rnf168 (104932698): E3 ubiquitin-protein ligase RNF168 [K20779; EC 2.3.2.31]
  mdc1 (109139028): mediator of DNA damage checkpoint protein 1 [K20780]
  tp53bp1 (104927244): tumor suppressor p53-binding protein 1 [K20915]
  nsmce2 (104926219): E3 SUMO-protein ligase NSE2 [K22756; EC 2.3.2.-]
  fignl1 (104921862): fidgetin-like protein 1 [K22766; EC 5.6.2.-]
  smc5 (104933117): structural maintenance of chromosomes protein 5 [K22803]
  spidr (104917665): DNA repair-scaffolding protein [K22806]
  nsmce1 (104922242): non-structural maintenance of chromosomes element 1 homolog isoform X1 [K22817; EC 2.3.2.27]
  ndnl2 (104933589): non-structural maintenance of chromosomes element 3 [K22823]
  nsmce4a (104918416): non-structural maintenance of chromosomes element 4 [K22825]
  zswim7 (104923432): zinc finger SWIM domain-containing protein 7 [K25770]
